CMP-3-deoxy-D-manno-octulosonate biosynthesis in Desulfocicer vacuolatum DSM 3385

Class: Nucleotide-sugar biosynthesis. Proteins placed by automatic annotation (unreviewed entries).

Sub-pathway: CMP-3-deoxy-D-manno-octulosonate from 3-deoxy-D-manno-octulosonate and CTP
Step 1 of 1: 3-deoxy-manno-octulosonate cytidylyltransferase (EC 2.7.7.38). Genes: kdsB (SAMN02746065_102158, A0A1W1Z8F4)
  3-deoxy-alpha-D-manno-oct-2-ulosonate + CTP = CMP-3-deoxy-beta-D-manno-octulosonate + diphosphate [RHEA:23448]
